EMBL GEMs Dactylosporangium aurantiacum NRRL B 8018: Fatty acid synthesis
Organism: Dactylosporangium aurantiacum NRRL B 8018
3 reactions and 2 genes.
The model file names no subsystems; reactions are grouped by the subsystem or pathway that their identifiers have in BiGG, VMH, KEGG or MetaCyc, so a group may be only a fragment of its pathway.

1. B-ketoacyl synthetase (octadecanoate), EC 2.3.1.41
   Acetyl-CoA + 23 H+ + 8 Malonyl-CoA + 16 NADPH => 8 CO2 + 9 CoA + 7 H2O + 16 NADP+ + Octadecanoate (n-C18:0)  (cytosol)
   Genes: WP_033360464.1 and WP_033361527.1

2. B-ketoacyl synthetase (n-C18:1)
   Acetyl-CoA + 22 H+ + 8 Malonyl-CoA + 15 NADPH => 8 CO2 + 9 CoA + 7 H2O + 15 NADP+ + Octadecenoate (n-C18:1)  (cytosol)
   Genes: WP_033360464.1 and WP_033361527.1

3. B-ketoacyl synthetase (n-C16:1)
   Acetyl-CoA + 19 H+ + 7 Malonyl-CoA + 13 NADPH => 7 CO2 + 8 CoA + 6 H2O + Hexadecenoate (n-C16:1) + 13 NADP+  (cytosol)
   Genes: WP_033360464.1 and WP_033361527.1